Naphthalene degradation - Georgenia sp. TF02-10
KEGG pathway gew00626
Organism: Georgenia sp. TF02-10 (Prokaryotes > Bacteria > Actinomycetota > Georgenia)
Derived from the reference map by orthology, which does not show that the pathway is active here.
Only part of this genome's gene assignments is listed here.
Class: Metabolism > Xenobiotics biodegradation and metabolism

Reactions
- 1-Hydroxymethylnaphthalene => 1-Naphthaldehyde. 1-Hydroxymethylnaphthalene + NAD+ <=> 1-Naphthaldehyde + NADH + H+ (R06917, EC 1.1.1.1). Catalysed by acetaldehyde dehydrogenase / alcohol dehydrogenase: adhE (MF406_13670).
- (2-Naphthyl)methanol => 2-Naphthaldehyde. (2-Naphthyl)methanol + NAD+ <=> 2-Naphthaldehyde + NADH + H+ (R06927, EC 1.1.1.1). Catalysed by acetaldehyde dehydrogenase / alcohol dehydrogenase: adhE.
